Glycolysis in Sphingobium herbicidovorans NBRC 16415

Class: Carbohydrate degradation. Proteins placed by automatic annotation (unreviewed entries).

Sub-pathway: D-glyceraldehyde 3-phosphate and glycerone phosphate from D-glucose
Step 2 of 4: glucose-6-phosphate isomerase (EC 5.3.1.9). Genes: pgi (BV98_003561, A0A086P5Q7)
  alpha-D-glucose 6-phosphate = beta-D-fructose 6-phosphate [RHEA:11816]

Sub-pathway: D-glyceraldehyde 3-phosphate from glycerone phosphate
Step 1 of 1: triose-phosphate isomerase (EC 5.3.1.1). Genes: tpiA (BV98_000318, A0A086PF98)
  D-glyceraldehyde 3-phosphate = dihydroxyacetone phosphate [RHEA:18585]

Sub-pathway: pyruvate from D-glyceraldehyde 3-phosphate
Step 2 of 5: phosphoglycerate kinase (EC 2.7.2.3). Genes: pgk (BV98_001084, A0A086PCH5)
  (2R)-3-phosphoglycerate + ATP = (2R)-3-phospho-glyceroyl phosphate + ADP [RHEA:14801]
Step 3 of 5: phosphoglycerate mutase (2,3-diphosphoglycerate-dependent) (EC 5.4.2.11); phosphoglycerate mutase (2,3-diphosphoglycerate-independent) (EC 5.4.2.12). Genes: gpmA (BV98_000385, A0A086PFG5)
  (2R)-2-phosphoglycerate = (2R)-3-phosphoglycerate [RHEA:15901]
Step 4 of 5: phosphopyruvate hydratase (EC 4.2.1.11). Genes: eno (BV98_000980, A0A086PCV3)
  (2R)-2-phosphoglycerate = phosphoenolpyruvate + H2O [RHEA:10164]
Step 5 of 5: pyruvate kinase (EC 2.7.1.40). Genes: BV98_002990 (A0A086P6Z5)
  pyruvate + ATP = phosphoenolpyruvate + ADP + H(+) [RHEA:18157]

Not placed at a step:
Other members. Genes: BV98_001083 (A0A086PCH4)
